brassinosteroid biosynthesis III

Organism: Zea mays CML333
Source: MaizeGDB_E2P2_CML333 E2P2 pathway table (computationally predicted pathway/genome database)

Identifier: PWY-2602
Synonyms: campesterol degradation; campest-4-en-3-one biosynthesis
Pathway class: Brassinosteroid Biosynthesis
Linked pathways: (5α)-campestan-3-one -> brassinosteroid biosynthesis I
Evidence in the reference record: experimental
References: PMID 10398719, 15286289, 10550629, 2243100, 13276386

Summary (from the reference record of this pathway):
The conversion of campesterol to campest-4-en-3-one is thought to be a two-step process in Arabidopsis occuring via the formation of campest-4-en-3β-ol [PMID 10398719]. Enzymes that catalyze the conversion from 3β-hydroxy-Δ5-6-steroid to 3-oxo-Δ4-5 isomerase have been reported in bacteria and mammals. In bacteria the conversion requires two separate enzymes [PMID 13276386] whereas in mammals both enzymatic activities seems to reside in one single protein [PMID 2243100]. Although the two-step conversion is generally thought to occur through a primary oxidation step followed by the rearrangement of the double bond, the opposite succession of event has not been dismissed.

Reactions in order:
1. campesterol => campest-4-en-3β-ol (EC 5.3.3.1; RXN-709)
   no enzyme is linked to this step in the database
2. campest-4-en-3β-ol + NAD+ => campest-4-en-3-one + NADH + H+ (EC 1.1.1.357; RXN-710)
   no enzyme is linked to this step in the database
3. campesterol + NAD+ => campest-5-en-3-one + NADH (EC 1.1.1.145; RXN-4262)
   enzyme: 3beta-hydroxy-Delta(5)-steroid dehydrogenase, encoded by Zm00026ab063550, Zm00026ab115610, Zm00026ab333300
4. campest-5-en-3-one => campest-4-en-3-one (EC 5.3.3.1; RXN-4263)
   no enzyme is linked to this step in the database
5. campesterol + NAD(P)+ => campest-4-en-3-one + NAD(P)H (EC 1.1.1.51; RXN-4264)
   enzyme: 3(or 17)beta-hydroxysteroid dehydrogenase, encoded by Zm00026ab063550, Zm00026ab115610, Zm00026ab333300
6. H+ + campest-4-en-3-one + NADPH => (5α)-campestan-3-one + NADP+ (EC 1.3.1; RXN-711)
   no enzyme is linked to this step in the database
   follows step 2, 4

Genes (3): Zm00026ab063550, Zm00026ab115610, Zm00026ab333300
